Thiamine biosynthesis in Actinosynnema mirum DSM 43827

Genome GCF_000023245.1 (Actinomycetota); 7 of 11 orthologous groups present.

- ThiC, 4-amino-2-methyl-5-hydroxymethylpyrimidine (HMP) synthase ThiC (COG0422; EC 4.1.99.17): AMIR_RS02145 (WP_012783055.1, 547 aa)
- ThiD, Hydroxymethylpyrimidine/phosphomethylpyrimidine kinase (COG0351; EC 2.7.1.49;EC 2.7.4.7): AMIR_RS02140 (WP_012783054.1, 276 aa)
- ThiS, Sulfur carrier protein ThiS (COG2104): AMIR_RS02070 (WP_012783039.1, 65 aa)
- ThiE, Thiamine monophosphate synthase (COG0352; EC 2.5.1.3): AMIR_RS02060 (WP_012783037.1, 252 aa)
- ThiG, Thiazole synthase ThiGH, ThiG subunit (COG2022; EC 2.8.1.10): AMIR_RS02075 (WP_012783040.1, 262 aa), AMIR_RS24425 (WP_015803631.1, 257 aa)
- ThiH, 2-iminoacetate synthase ThiH (COG1060; EC 4.1.99.19): AMIR_RS32080 (WP_015805156.1, 838 aa)
- ThiL, Thiamine monophosphate kinase (COG0611; EC 2.7.4.16): AMIR_RS29660 (WP_015804677.1, 321 aa)
Not found in this genome: ThiI (COG0301), ThiM (COG2145), ThiN (COG1564), ThiR (COG1992)
